7,8-dihydroneopterin triphosphate biosynthesis in Spermophilus dauricus

Class: Cofactor biosynthesis. Proteins placed by automatic annotation (unreviewed entries).

Sub-pathway: 7,8-dihydroneopterin triphosphate from GTP
Step 1 of 1: GTP cyclohydrolase I (EC 3.5.4.16). Genes: ENSSDAG00000018560.1 (A0A8C9UT33)
  GTP + H2O = 7,8-dihydroneopterin 3'-triphosphate + formate + H(+) [RHEA:17473]
